Nicotinate and nicotinamide metabolism in Brettanomyces bruxellensis
Subsystem of Dekkera_bruxellensis (Yeast-Species-GEMs, models), a genome-scale metabolic model of Brettanomyces bruxellensis. It holds 26 reactions and 20 genes.

- CMP + H2O => cytidine + phosphate in the cytoplasm. 5'-nucleotidase (CMP) (EC 3.1.3.-), encoded by Dekkera_bruxellensis@Seq_3732.
- H2O + IMP => inosine + phosphate in the cytoplasm. 5'-nucleotidase (IMP) (EC 3.1.3.99), encoded by A0A3F2Y1W5_DEKBR.
- inosine + phosphate <=> alpha-D-ribose 1-phosphate(2-) + hypoxanthine in the cytoplasm. inosine phosphorylase (EC 2.4.2.1), encoded by A0A3F2XZW0_DEKBR.
- guanosine + phosphate <=> alpha-D-ribose 1-phosphate(2-) + guanine in the cytoplasm. guanosine phosphorylase (EC 2.4.2.1), encoded by A0A3F2XZW0_DEKBR.
- H2O + UMP => phosphate + uridine in the cytoplasm. 5'-nucleotidase (UMP) (EC 3.1.3.-), encoded by Dekkera_bruxellensis@Seq_3732.
- H2O + uridine => D-ribose + uracil in the cytoplasm. uridine hydrolase (EC 3.2.2.3), encoded by A0A3F2YAB8_DEKBR.
- H2O + NAD => AMP + 2 H+ + NMN in the peroxisome. NAD diphosphatase (EC 3.6.1.22), encoded by Dekkera_bruxellensis@Seq_4966.
- ATP + NAD => ADP + H+ + NADP(+) in the cytoplasm. NAD kinase (EC 2.7.1.23, 2.7.1.86), encoded by A0A3F2Y3Z1_DEKBR.
- H2O + NADP(+) + succinic semialdehyde => 2 H+ + NADPH + succinate in the cytoplasm. succinate-semialdehyde dehydrogenase (NADP) (EC 1.2.1.16), encoded by A0A3F2Y924_DEKBR.
- ATP + NAD => ADP + H+ + NADP(+) in the mitochondrion. NAD kinase (EC 2.7.1.23, 2.7.1.86), encoded by A0A3F2Y3Z1_DEKBR or A0A3F2XZ42_DEKBR.
- H2O + NAD => ADP-ribose + H+ + nicotinamide in the nucleus. NAD nucleosidase nuclear (EC 3.5.1.-), encoded by A0A3F2Y883_DEKBR or A0A3F2YA40_DEKBR or A0A3F2Y889_DEKBR or Dekkera_bruxellensis@Seq_5363.
- ATP + deamido-NAD(+) + H2O + L-glutamine <=> AMP + diphosphate + H+ + L-glutamate + NAD in the nucleus. NAD synthase (EC 6.3.5.1), encoded by A0A3F2Y6R7_DEKBR.
- ATP + NADH => ADP + H+ + NADPH in the cytoplasm. NADH kinase (EC 2.7.1.23, 2.7.1.86), encoded by A0A3F2Y3Z1_DEKBR.
- ATP + NADH => ADP + H+ + NADPH in the mitochondrion. NADH kinase mitochondrial (EC 2.7.1.23, 2.7.1.86), encoded by A0A3F2Y3Z1_DEKBR or A0A3F2XZ42_DEKBR.
- H+ + nicotinate + PRPP => diphosphate + nicotinic acid D-ribonucleotide in the mitochondrion. NAPRtase (EC 6.3.4.21), encoded by Dekkera_bruxellensis@Seq_5177.
- ATP + H+ + NMN => diphosphate + NAD in the nucleus. nicotinamide-nucleotide adenylyltransferase (EC 2.7.7.1, 2.7.7.18), encoded by Dekkera_bruxellensis@Seq_2271.
- 2 H+ + PRPP + quinolinate => CO2 + diphosphate + nicotinic acid D-ribonucleotide in the cytoplasm. nicotinate-nucleotide diphosphorylase (carboxylating) (EC 2.4.2.19), encoded by A0A3F2XY69_DEKBR.
- ATP + H+ + nicotinic acid D-ribonucleotide => deamido-NAD(+) + diphosphate in the cytoplasm. nicotinate-nucleotide adenylyltransferase (EC 2.7.7.1, 2.7.7.18), encoded by Dekkera_bruxellensis@Seq_2271.
- ATP + deamido-NAD(+) + H2O + L-glutamine => AMP + diphosphate + H+ + L-glutamate + NAD in the cytoplasm. NAD synthase (EC 6.3.5.1), encoded by A0A3F2Y6R7_DEKBR.
- 2 H+ + PRPP + quinolinate => CO2 + diphosphate + nicotinic acid D-ribonucleotide in the mitochondrion. nicotinate-nucleotide diphosphorylase (carboxylating) (EC 2.4.2.19), encoded by A0A3F2XY69_DEKBR.
- nicotinamide ribose + phosphate => alpha-D-ribose 1-phosphate(2-) + H+ + nicotinamide in the cytoplasm. purine-nucleoside phosphorylase (EC 2.4.2.1, 2.4.2.28, 3.2.2.3), encoded by A0A3F2YAB8_DEKBR and A0A3F2Y5B6_DEKBR and A0A3F2XZW0_DEKBR.
- H2O + nicotinamide => ammonium + nicotinate in the cytoplasm. nicotinamidase (EC 3.5.1.19), encoded by A0A3F2Y1N8_DEKBR.
- H+ + nicotinate + PRPP => diphosphate + nicotinic acid D-ribonucleotide in the cytoplasm. NAPRtase (EC 6.3.4.21), encoded by Dekkera_bruxellensis@Seq_5177.
- guanosine + phosphate <=> alpha-D-ribose 1-phosphate(2-) + guanine in the mitochondrion. guanosine phosphorylase (EC 2.4.2.1), encoded by A0A3F2XZW0_DEKBR.
- ATP + nicotinamide ribose => ADP + H+ + NMN in the cytoplasm. ribosylnicotinamide kinase (EC 2.7.1.173, 2.7.1.22), encoded by A0A3F2Y4J8_DEKBR.
- ATP + H+ + NMN => diphosphate + NAD in the cytoplasm. nicotinamide-nucleotide adenylyltransferase (EC 2.7.7.1, 2.7.7.18), encoded by A0A3F2Y4Z4_DEKBR or Dekkera_bruxellensis@Seq_2271.

Genes: Dekkera_bruxellensis@Seq_3732, A0A3F2Y1W5_DEKBR, Dekkera_bruxellensis@Seq_4966, A0A3F2Y3Z1_DEKBR, A0A3F2XZ42_DEKBR, A0A3F2Y883_DEKBR, A0A3F2YA40_DEKBR, A0A3F2Y889_DEKBR, Dekkera_bruxellensis@Seq_5363, A0A3F2Y6R7_DEKBR, Dekkera_bruxellensis@Seq_5177, A0A3F2Y1N8_DEKBR, A0A3F2Y4Z4_DEKBR, Dekkera_bruxellensis@Seq_2271, A0A3F2XY69_DEKBR, A0A3F2YAB8_DEKBR, A0A3F2Y5B6_DEKBR, A0A3F2XZW0_DEKBR, A0A3F2Y4J8_DEKBR, A0A3F2Y924_DEKBR